Porphyrin metabolism - Campylobacter avium
KEGG pathway cavi00860
Organism: Campylobacter avium (Prokaryotes > Bacteria > Campylobacterota > Campylobacter)
The steps and any description are KEGG's general ones. This genome's genes are matched to them by orthology.
Class: Metabolism > Metabolism of cofactors and vitamins

Heme biosynthesis, plants and bacteria, glutamate => heme (module M00121, complete in this genome)
(1) L-Glutamate => L-Glutamyl-tRNA(Glu). tRNA(Glu) + L-Glutamate + ATP <=> L-Glutamyl-tRNA(Glu) + Diphosphate + AMP (R05578, EC 6.1.1.17). Catalysed by glutamyl-tRNA synthetase: gltX1 (CAV_0495), gltX2 (CAV_1199).
(2) L-Glutamyl-tRNA(Glu) => (S)-4-Amino-5-oxopentanoate. L-Glutamyl-tRNA(Glu) + NADPH + H+ <=> (S)-4-Amino-5-oxopentanoate + tRNA(Glu) + NADP+ (R04109, EC 1.2.1.70). Catalysed by glutamyl-tRNA reductase: hemA (CAV_1155).
(3) (S)-4-Amino-5-oxopentanoate => 5-Aminolevulinate. 5-Aminolevulinate <=> (S)-4-Amino-5-oxopentanoate (R02272, EC 5.4.3.8). Catalysed by glutamate-1-semialdehyde 2,1-aminomutase: hemL (CAV_0873).
(4) 5-Aminolevulinate => Porphobilinogen. 2 5-Aminolevulinate <=> Porphobilinogen + 2 H2O (R00036, EC 4.2.1.24). Catalysed by porphobilinogen synthase: hemB (CAV_0445).
(5) Porphobilinogen => Hydroxymethylbilane. 4 Porphobilinogen + H2O <=> Hydroxymethylbilane + 4 Ammonia (R00084, EC 2.5.1.61). Catalysed by hydroxymethylbilane synthase: hemC (CAV_1152).
(6) Hydroxymethylbilane => Uroporphyrinogen III. Hydroxymethylbilane <=> Uroporphyrinogen III + H2O (R03165, EC 4.2.1.75). Catalysed by uroporphyrinogen-III synthase: hemD (CAV_0463).
(7) Uroporphyrinogen III => Coproporphyrinogen III. Uroporphyrinogen III <=> Coproporphyrinogen III + 4 CO2 (R03197, EC 4.1.1.37). Catalysed by uroporphyrinogen decarboxylase: hemE (CAV_1305).
(8) Coproporphyrinogen III => Protoporphyrinogen IX. Coproporphyrinogen III + 2 S-Adenosyl-L-methionine <=> Protoporphyrinogen IX + 2 CO2 + 2 L-Methionine + 2 5'-Deoxyadenosine (R06895, EC 1.3.98.3). Catalysed by oxygen-independent coproporphyrinogen III oxidase: hemN2 (CAV_0442).
(9) Protoporphyrinogen IX => Protoporphyrin. Protoporphyrinogen IX + 3 Acceptor <=> Protoporphyrin + 3 Reduced acceptor (R12605, EC 1.3.99.-). Catalysed by protoporphyrinogen IX oxidase: CAV_1492.
(10) Protoporphyrin => Heme. Protoporphyrin + Fe2+ <=> Heme + 2 H+ (R00310, EC 4.98.1.1). Catalysed by protoporphyrin/coproporphyrin ferrochelatase: hemH (CAV_0739).

Further reactions
Coproporphyrin III => Fe-coproporphyrin III. Fe-coproporphyrin III + 2 H+ <=> Coproporphyrin III + Fe2+ (R11329, EC 4.99.1.9). Catalysed by protoporphyrin/coproporphyrin ferrochelatase: hemH.
Uroporphyrinogen I => Coproporphyrinogen I. Uroporphyrinogen I <=> Coproporphyrinogen I + 4 CO2 (R04972, EC 4.1.1.37). Catalysed by uroporphyrinogen decarboxylase: hemE.
Heme => Biliverdin-IX-delta + Fe2+. Heme + 3 Reduced acceptor + 3 Oxygen <=> Biliverdin-IX-delta + CO + Fe2+ + 3 Acceptor + 3 H2O (R11816, EC 1.14.99.58). Catalysed by heme oxygenase (biliverdin-IX-beta and delta-forming): chuZ (CAV_0047).
Heme => Biliverdin-IX-beta + Fe2+. Heme + 3 Reduced acceptor + 3 Oxygen <=> Biliverdin-IX-beta + CO + Fe2+ + 3 Acceptor + 3 H2O (R11817, EC 1.14.99.58). Catalysed by heme oxygenase (biliverdin-IX-beta and delta-forming): chuZ.

Modules complete in this genome
Heme biosynthesis, plants and bacteria, glutamate => heme (M00121)
